Organism: Streptomyces solincola. Proteins placed by automatic annotation (unreviewed entries).

Sub-pathway: malonyl-CoA from acetyl-CoA
Step 1 of 1: acetyl-CoA carboxytransferase (EC 2.1.3.15). Genes: C6N75_22560 (A0A2S9PRG5)
  N(6)-carboxybiotinyl-L-lysyl-[protein] + acetyl-CoA = N(6)-biotinyl-L-lysyl-[protein] + malonyl-CoA [RHEA:54728]

Pathway: malonyl-CoA biosynthesis (lipid metabolism) in Streptomyces solincola.
